NAD(+) biosynthesis in Bordetella avium 197N

Class: Cofactor biosynthesis. Proteins placed by automatic annotation (unreviewed entries).

Sub-pathway: NAD(+) from deamido-NAD(+) (L-Gln route)
Step 1 of 1: NAD(+) synthase (glutamine-hydrolyzing) (EC 6.3.5.1). Genes: nadE (BAV1637, Q2L1J3)
  deamido-NAD(+) + L-glutamine + ATP + H2O = L-glutamate + AMP + diphosphate + NAD(+) + H(+) [RHEA:24384]

Sub-pathway: iminoaspartate from L-aspartate (dehydrogenase route)
Step 1 of 1: aspartate dehydrogenase (EC 1.4.1.21). Genes: nadX (BAV2441, Q2KXQ3)
  L-aspartate + NADP(+) + H2O = oxaloacetate + NH4(+) + NADPH + H(+) [RHEA:11784]
  L-aspartate + NAD(+) + H2O = oxaloacetate + NH4(+) + NADH + H(+) [RHEA:11788]

Sub-pathway: nicotinate D-ribonucleotide from nicotinate
Step 1 of 1: nicotinate phosphoribosyltransferase (EC 6.3.4.21). Genes: pncB (BAV1096, Q2KUN2)
  5-phospho-alpha-D-ribose 1-diphosphate + nicotinate + ATP + H2O = nicotinate beta-D-ribonucleotide + ADP + phosphate + diphosphate [RHEA:36163]

Sub-pathway: quinolinate from L-kynurenine
Step 2 of 3: kynureninase (EC 3.7.1.3). Genes: kynU (BAV0201, Q2L1V2)
  3-hydroxy-L-kynurenine + H2O = 3-hydroxyanthranilate + L-alanine + H(+) [RHEA:25143]
  L-kynurenine + H2O = anthranilate + L-alanine + H(+) [RHEA:16813]

Sub-pathway: nicotinate D-ribonucleotide from quinolinate
Step 1 of 1: nicotinate-nucleotide diphosphorylase (carboxylating) (EC 2.4.2.19). Genes: nadC (BAV2941, Q2KV47)
  nicotinate beta-D-ribonucleotide + CO2 + diphosphate = quinolinate + 5-phospho-alpha-D-ribose 1-diphosphate + 2 H(+) [RHEA:12733]
